Folate biosynthesis in Mameliella alba KU6B

Genome GCF_011405015.1 (Alphaproteobacteria); 6 of 9 orthologous groups present.

- FolE2, GTP cyclohydrolase II (COG1469; EC 3.5.4.16): KU6B_RS17050 (WP_043137754.1, 366 aa)
  GTP + H2O = 7,8-dihydroneopterin 3'-triphosphate + formate + H(+)
- FolB, Dihydroneopterin aldolase (COG1539; EC 4.1.2.25): KU6B_RS08920 (WP_069209920.1, 312 aa)
  7,8-dihydroneopterin = 6-hydroxymethyl-7,8-dihydropterin + glycolaldehyde
- FolK, 7,8-dihydro-6-hydroxymethylpterin-pyrophosphokinase (COG0801; EC 2.7.6.3): KU6B_RS03990 (WP_043142296.1, 186 aa)
  6-hydroxymethyl-7,8-dihydropterin + ATP = (7,8-dihydropterin-6-yl)methyl diphosphate + AMP + H(+)
- FolP, Dihydropteroate synthase (COG0294; EC 2.5.1.15): KU6B_RS08915 (WP_172429556.1, 337 aa)
  (7,8-dihydropterin-6-yl)methyl diphosphate + 4-aminobenzoate = 7,8-dihydropteroate + diphosphate
- FolC, Folylpolyglutamate synthase/Dihydrofolate synthase (COG0285; EC 6.3.2.12;EC 6.3.2.17): KU6B_RS00980 (WP_043146035.1, 427 aa)
  7,8-dihydropteroate + L-glutamate + ATP = 7,8-dihydrofolate + ADP + phosphate + H(+); (6S)-5,6,7,8-tetrahydrofolyl-(gamma-L-Glu)(n) + L-glutamate + ATP = (6S)-5,6,7,8-tetrahydrofolyl-(gamma-L-Glu)(n+1) + ADP + phosphate + H(+)
- FolA, Dihydrofolate reductase (COG0262; EC 1.5.1.3): KU6B_RS16100 (WP_172430283.1, 188 aa), KU6B_RS23435 (WP_172431009.1, 156 aa)
  (6S)-5,6,7,8-tetrahydrofolate + NADP(+) = 7,8-dihydrofolate + NADPH + H(+)
Not found in this genome: FolE (COG0302), NIF3 (COG0327), PhoA (COG1785)
